2026100.4 (emmamglass/Gardnerella_Pangenome): One carbon pool by folate
Organism: Gardnerella kenyensis
13 reactions and 8 genes.
The model file names no subsystems; reactions are grouped by the subsystem or pathway that their identifiers have in BiGG, VMH, KEGG or MetaCyc, so a group may be only a fragment of its pathway.
Gene identifiers with a prefix, such as gva:HMPREF0424_0405, appear to be sequence matches in KEGG and can belong to other species.

1. 5,6,7,8-Tetrahydrofolate:Nadp+ Oxidoreductase (rxn12649_c), EC 1.5.1.3
   Folate + 2 NADPH + 2 H+ <-> Tetrahydrofolate + 2 NADP  (cytosol)
   Genes: gva:HMPREF0424_0405

2. 5,6,7,8-tetrahydrofolate:NADP+ oxidoreductase (rxn30104_c), EC 1.5.1.3
   NADP + Tetrahydrofolate <-> NADPH + H+ + Dihydrofolate  (cytosol)
   Genes: gva:HMPREF0424_0405

3. Dihydrofolate:NAD+ oxidoreductase (rxn01601_c), EC 1.5.1.3
   Dihydrofolate + NAD <-> NADH + H+ + Folate  (cytosol)
   Genes: gva:HMPREF0424_0405

4. 5,6,7,8-Tetrahydrofolate:NAD+ oxidoreductase (rxn14120_c), EC 1.5.1.3
   2 NAD + Tetrahydrofolate <-> 2 NADH + 2 H+ + Folate  (cytosol)
   Genes: gva:HMPREF0424_0405

5. Dihydrofolate:NADP+ oxidoreductase (rxn01602_c), EC 1.5.1.3
   NADP + Dihydrofolate <-> NADPH + H+ + Folate  (cytosol)
   Genes: gva:HMPREF0424_0405

6. 5,6,7,8-Tetrahydrofolate:NAD+ oxidoreductase (rxn32434_c), EC 1.5.1.3
   NADH + H+ + Dihydrofolate <-> NAD + Tetrahydrofolate  (cytosol)
   Genes: gva:HMPREF0424_0405

7. N2-Formyl-N1-(5-phospho-D-ribosyl)glycinamide formyltransferase (rxn35343_c), EC 2.1.2.2
   N-Formyl-GAR + 2 H+ + Tetrahydrofolate <-> 5-10-Methenyltetrahydrofolate + H2O + GAR  (cytosol)
   Genes: gva:HMPREF0424_1029

8. Methenyltetrahydrofolate Cyclohydrolase (rxn35246_c), EC 3.5.4.9
   H+ + 10-Formyltetrahydrofolate <-> H2O + 5-10-Methenyltetrahydrofolate  (cytosol)
   Genes: gva:HMPREF0424_0600

9. Methylenetetrahydrofolate Dehydrogenase (Nadp+) (rxn32777_c), EC 1.5.1.5
   NADPH + 5-10-Methenyltetrahydrofolate <-> NADP + 5-10-Methylenetetrahydrofolate  (cytosol)
   Genes: gva:HMPREF0424_0600

10. 5-Methyltetrahydrofolate:Nad+ Oxidoreductase (rxn35346_c), EC 1.5.1.20
   NADH + H+ + 5-10-Methylenetetrahydrofolate <-> NAD + 5-Methyltetrahydrofolate  (cytosol)
   Genes: gva:HMPREF0424_0933

11. 5,10-methylenetetrahydrofolate reductase (FADH)-(NADP) (rxn31870_c), EC 1.5.1.20
   NADPH + H+ + 5-10-Methylenetetrahydrofolate <-> NADP + 5-Methyltetrahydrofolate  (cytosol)
   Genes: gva:HMPREF0424_0933

12. 10-Formyltetrahydrofolate:L-methionyl-tRNA N-formyltransferase (rxn30128_c), EC 2.1.2.9
   L-Methionyl-tRNA + 10-Formyltetrahydrofolate <-> N-Formylmethionyl-tRNA + H+ + Tetrahydrofolate  (cytosol)
   Genes: gva:HMPREF0424_0899 or thep:DYI95_004580 or tmr:Tmar_0918

13. Formate--Tetrahydrofolate Ligase (rxn31923_c), EC 6.3.4.3
   ATP + Formate + Tetrahydrofolate <-> ADP + Phosphate + 10-Formyltetrahydrofolate  (cytosol)
   Genes: gva:HMPREF0424_1261

Genes: gva:HMPREF0424_0405, gva:HMPREF0424_1029, gva:HMPREF0424_0899, thep:DYI95_004580, tmr:Tmar_0918, gva:HMPREF0424_0600, gva:HMPREF0424_0933, gva:HMPREF0424_1261